Organism: Nocardioides albidus. Proteins placed by automatic annotation (unreviewed entries).

Member: phosphogluconate dehydratase (EC 4.2.1.12). Genes: edd (FHP29_07825, A0A5C4W0X9)
  6-phospho-D-gluconate = 2-dehydro-3-deoxy-6-phospho-D-gluconate + H2O [RHEA:17277]

Pathway: Entner-Doudoroff pathway (carbohydrate metabolism) in Nocardioides albidus.
